A KEGG organism pathway
Organism: Enterobacter quasiroggenkampii (Prokaryotes > Bacteria > Enterobacteria > Enterobacter)
The steps and any description are KEGG's general ones. This genome's genes are matched to them by orthology.

Genes:
* OM418_01120: 16S ribosomal RNA [K01977]
* OM418_01800: 16S ribosomal RNA [K01977]
* OM418_04105: 16S ribosomal RNA [K01977]
* OM418_16705: 16S ribosomal RNA [K01977]
* OM418_20175: 16S ribosomal RNA [K01977]
* OM418_21165: 16S ribosomal RNA [K01977]
* OM418_21595: 16S ribosomal RNA [K01977]
* OM418_22065: 16S ribosomal RNA [K01977]
* OM418_01125: 23S ribosomal RNA [K01980]
* OM418_01810: 23S ribosomal RNA [K01980]
* OM418_04120: 23S ribosomal RNA [K01980]
* OM418_16695: 23S ribosomal RNA [K01980]
* OM418_20165: 23S ribosomal RNA [K01980]
* OM418_21150: 23S ribosomal RNA [K01980]
* OM418_21580: 23S ribosomal RNA [K01980]
* OM418_22055: 23S ribosomal RNA [K01980]
* rrf (OM418_01130): 5S ribosomal RNA [K01985]
* rrf (OM418_01815): 5S ribosomal RNA [K01985]
* rrf (OM418_04125): 5S ribosomal RNA [K01985]
* rrf (OM418_16690): 5S ribosomal RNA [K01985]
* rrf (OM418_20150): 5S ribosomal RNA [K01985]
* rrf (OM418_20160): 5S ribosomal RNA [K01985]
* rrf (OM418_21145): 5S ribosomal RNA [K01985]
* rrf (OM418_21575): 5S ribosomal RNA [K01985]
* rrf (OM418_22050): 5S ribosomal RNA [K01985]
* rpsA (OM418_07270): 30S ribosomal protein S1 [K02945]
* rpsB (OM418_03945): 30S ribosomal protein S2 [K02967]
* rpsC (OM418_20355): 30S ribosomal protein S3 [K02982]
* rpsD (OM418_20265): 30S ribosomal protein S4 [K02986]
* rpsE (OM418_20300): 30S ribosomal protein S5 [K02988]
* rpsF (OM418_02150): 30S ribosomal protein S6 [K02990]
* rpsG (OM418_20420): 30S ribosomal protein S7 [K02992]
* rpsH (OM418_20315): 30S ribosomal protein S8 [K02994]
* rpsI (OM418_19915): 30S ribosomal protein S9 [K02996]
* rpsJ (OM418_20390): 30S ribosomal protein S10 [K02946]
* rpsK (OM418_20270): 30S ribosomal protein S11 [K02948]
* rpsL (OM418_20425): 30S ribosomal protein S12 [K02950]
* rpsM (OM418_20275): 30S ribosomal protein S13 [K02952]
* rpsN (OM418_20320): 30S ribosomal protein S14 [K02954]
* rpsO (OM418_19590): 30S ribosomal protein S15 [K02956]
* rpsP (OM418_16805): 30S ribosomal protein S16 [K02959]
* rpsQ (OM418_20340): 30S ribosomal protein S17 [K02961]
* rpsR (OM418_02160): 30S ribosomal protein S18 [K02963]
* rpsS (OM418_20365): 30S ribosomal protein S19 [K02965]
* rpsT (OM418_03310): 30S ribosomal protein S20 [K02968]
* rpsU (OM418_18980): 30S ribosomal protein S21 [K02970]
* rplA (OM418_01005): 50S ribosomal protein L1 [K02863]
* rplB (OM418_20370): 50S ribosomal protein L2 [K02886]
* rplC (OM418_20385): 50S ribosomal protein L3 [K02906]
* rplD (OM418_20380): 50S ribosomal protein L4 [K02926]
* rplE (OM418_20325): 50S ribosomal protein L5 [K02931]
* rplF (OM418_20310): 50S ribosomal protein L6 [K02933]
* rplI (OM418_02165): 50S ribosomal protein L9 [K02939]
* rplJ (OM418_01010): 50S ribosomal protein L10 [K02864]
* rplK (OM418_01000): 50S ribosomal protein L11 [K02867]
* rplL (OM418_01015): 50S ribosomal protein L7/L12 [K02935]
* rplM (OM418_19920): 50S ribosomal protein L13 [K02871]
* rplN (OM418_20335): 50S ribosomal protein L14 [K02874]
* rplO (OM418_20290): 50S ribosomal protein L15 [K02876]
* rplP (OM418_20350): 50S ribosomal protein L16 [K02878]
* rplQ (OM418_20255): 50S ribosomal protein L17 [K02879]
* rplR (OM418_20305): 50S ribosomal protein L18 [K02881]
* rplS (OM418_16790): 50S ribosomal protein L19 [K02884]
* rplT (OM418_08850): 50S ribosomal protein L20 [K02887]
* rplU (OM418_19700): 50S ribosomal protein L21 [K02888]
* rplV (OM418_20360): 50S ribosomal protein L22 [K02890]
* rplW (OM418_20375): 50S ribosomal protein L23 [K02892]
* rplX (OM418_20330): 50S ribosomal protein L24 [K02895]
* rplY (OM418_15070): 50S ribosomal protein L25 [K02897]
* rpmA (OM418_19695): 50S ribosomal protein L27 [K02899]
* rpmB (OM418_00475): 50S ribosomal protein L28 [K02902]
* rpmC (OM418_20345): 50S ribosomal protein L29 [K02904]
* rpmD (OM418_20295): 50S ribosomal protein L30 [K02907]
* OM418_04950: type B 50S ribosomal protein L31 [K02909]
* rpmE (OM418_21705): 50S ribosomal protein L31 [K02909]
* rpmF (OM418_08235): 50S ribosomal protein L32 [K02911]
* rpmG (OM418_00480): 50S ribosomal protein L33 [K02913]
* rpmH (OM418_22285): 50S ribosomal protein L34 [K02914]
* rpmI (OM418_08845): 50S ribosomal protein L35 [K02916]
* ykgO (OM418_04955): type B 50S ribosomal protein L36 [K02919]
* rpmJ (OM418_20280): 50S ribosomal protein L36 [K02919]

The pathway described above: Ribosome - Enterobacter quasiroggenkampii
KEGG pathway equ03010
Class: Genetic Information Processing > Translation
